A KEGG organism pathway
Organism: Bacteroides cellulosilyticus (Prokaryotes > Bacteria > Bacteroidota > Bacteroides)
Projected from a reference pathway through KEGG orthologs, so not all of it need apply to this organism.

## Reactions
1-Acyl-sn-glycerol 3-phosphate => Phosphatidate. Phosphatidate + CoA <=> 1-Acyl-sn-glycerol 3-phosphate + Acyl-CoA (R02241, EC 2.3.1.51). Catalysed by 1-acyl-sn-glycerol-3-phosphate acyltransferase: plsC (BcellWH2_01037).
1,2-Diacyl-sn-glycerol => Phosphatidate. ATP + 1,2-Diacyl-sn-glycerol <=> ADP + Phosphatidate (R02240, EC 2.7.1.107). Catalysed by diacylglycerol kinase (ATP): dgkA (BcellWH2_00313).
Diglucosyldiacylglycerol => Glycerophosphoglycoglycerolipid. Phosphatidylglycerol + Diglucosyldiacylglycerol <=> 1,2-Diacyl-sn-glycerol + Glycerophosphoglycoglycerolipid (R05081, EC 2.7.8.20). Catalysed by lipoteichoic acid synthase: ltaS (BcellWH2_02450).
Digalactosyl-diacylglycerol => 1,2-Diacyl-3-beta-D-galactosyl-sn-glycerol. Digalactosyl-diacylglycerol + H2O <=> 1,2-Diacyl-3-beta-D-galactosyl-sn-glycerol + D-Galactose (R04470, EC 3.2.1.22). Catalysed by alpha-galactosidase: rafA_1 (BcellWH2_00425), agaA_1 (BcellWH2_00729), rafA_2 (BcellWH2_01206), rafA_3 (BcellWH2_01331), agaA_2 (BcellWH2_02847), rafA_4 (BcellWH2_03485).
alpha-Kojibiosyldiacylglycerol => Glycerophosphoglycoglycerolipid. Phosphatidylglycerol + alpha-Kojibiosyldiacylglycerol <=> 1,2-Diacyl-sn-glycerol + Glycerophosphoglycoglycerolipid (R10849, EC 2.7.8.20). Catalysed by lipoteichoic acid synthase: ltaS.
Glycerone => Glycerone phosphate. Phosphoenolpyruvate + Glycerone <=> Pyruvate + Glycerone phosphate (R01012, EC 2.7.1.121). Catalysed by phosphoenolpyruvate---glycerone phosphotransferase subunit DhaK: dhaK (BcellWH2_01199); phosphoenolpyruvate---glycerone phosphotransferase subunit DhaL: dhaL (BcellWH2_01198).
D-Glycerate => 2-Phospho-D-glycerate. D-Glycerate + ATP <=> 2-Phospho-D-glycerate + ADP (R08572, EC 2.7.1.165). Catalysed by glycerate 2-kinase: glxK (BcellWH2_00599).

The pathway described above: Glycerolipid metabolism - Bacteroides cellulosilyticus
KEGG pathway bcel00561
Class: Metabolism > Lipid metabolism
